# ABC transporters - Stenotrophomonas indicatrix
KEGG pathway sinc02010
Organism: Stenotrophomonas indicatrix (Prokaryotes > Bacteria > other Gammaproteobacteria > Stenotrophomonas)
Projected from a reference pathway through KEGG orthologs, so not all of it need apply to this organism.
Class: Environmental Information Processing > Membrane transport

Interactions and regulation (reference wiring, genes placed by orthology)
* Key: -> activation, -| inhibition, => induced expression, =| repressed expression, --- binding, -+- dissociation, ..> indirect effect, -/- lost interaction, ... state change.
* Orthophosphate is linked to the complex of pstB + pstA + pstC + pstS_1/pstS_2 (relation type not given)
* Lipopolysaccharide is linked to the complex of btuD_1 + DAIF1_05510 [wzm] (relation type not given)
* Alkanesulfonate is linked to the complex of tauB + ribX + DAIF1_21350 [ssuA] (relation type not given)
* Sodium cation is linked to the complex of natA + natB (relation type not given)
* Fe3+ is linked to DAIF1_34790 [afuA] (relation type not given)
* Molybdate is linked to the complex of fbpC2 + modB + modA (relation type not given)
* Lipoprotein is linked to the complex of lolD_2 + lolC (relation type not given)
* Putrescine is linked to the complex of ydcV + potA + spuD + potH (relation type not given)
* Lipopolysaccharide is linked to the complex of lptB + lptG + lptF (relation type not given)
* Heme is linked to the complex of ccmA + ccmB + ccmC (relation type not given)
* Maltose/Maltodextrin is linked to ugpC (relation type not given)
* Galactose oligosaccharide/Cyclomaltodextrin/Maltodextrin is linked to ugpC (relation type not given)
* Melibiose/Raffinose/Isomaltotriose is linked to ugpC (relation type not given)
* Mannitol/D-Sorbitol is linked to ugpC (relation type not given)
* D-Methionine is linked to the complex of metN + metP + metQ (relation type not given)
* Sucrose/Maltose/alpha,alpha-Trehalose is linked to ugpC (relation type not given)
* Cellobiose is linked to ugpC (relation type not given)
* alpha-1,5-L-Arabinobiose/alpha-1,5-L-Arabinotriose/alpha-1,5-L-Arabinotetraose is linked to ugpC (relation type not given)
* Chitobiose is linked to ugpC (relation type not given)
* Phospholipid is linked to the complex of mkl/mlaF + mlaE/DAIF1_05870 [mlaE] + mlaC + DAIF1_05850 [mlaD]/DAIF1_41710 [mlaD] + DAIF1_41730 [mlaB] (relation type not given)
* D-Glucose/D-Mannose is linked to ugpC (relation type not given)

Genes
* DAIF1_21350: NMT1/THI5 like protein [K15553]
* ribX (DAIF1_21330): riboflavin transport system permease protein RibX [K15554]
* tauB (DAIF1_21340): taurine import ATP-binding protein TauB [K15555; EC 7.6.2.14]
* modA (DAIF1_23720): molybdate-binding protein ModA [K02020]
* modB (DAIF1_23710): molybdenum transport system permease protein ModB [K02018]
* fbpC2 (DAIF1_23700): Fe(3+) ions import ATP-binding protein FbpC 2 [K02017; EC 7.3.2.5]
* DAIF1_34790: bacterial extracellular solute-binding protein [K02012]
* spuD (DAIF1_14260): putrescine-binding periplasmic protein SpuD [K11073]
* ydcV (DAIF1_14300): inner membrane ABC transporter permease protein YdcV [K11074]
* potH (DAIF1_14290): putrescine transport system permease protein PotH [K11075]
* potA (DAIF1_14280): spermidine/putrescine import ATP-binding protein PotA [K11076; EC 7.6.2.16]
* ugpC (DAIF1_16210): sn-glycerol-3-phosphate import ATP-binding protein UgpC [K10112; EC 7.5.2.-]
* mlaC (DAIF1_41720): putative phospholipid-binding protein MlaC [K07323]
* DAIF1_05850: MlaD protein [K02067]
* DAIF1_41710: MlaD protein [K02067]
* DAIF1_05870: permease MlaE [K02066]
* mlaE (DAIF1_41700): putative phospholipid ABC transporter permease protein MlaE [K02066]
* DAIF1_41730: STAS domain protein [K07122]
* mkl (DAIF1_05860): putative ribonucleotide transport ATP-binding protein mkl [K02065]
* mlaF (DAIF1_41690): putative phospholipid import ATP-binding protein MlaF [K02065]
* pstS_1 (DAIF1_13950): phosphate-binding protein PstS [K02040]
* pstS_2 (DAIF1_13960): phosphate-binding protein PstS [K02040]
* pstC (DAIF1_13940): phosphate transport system permease protein PstC [K02037]
* pstA (DAIF1_13930): phosphate transport system permease protein PstA [K02038]
* pstB (DAIF1_13920): phosphate import ATP-binding protein PstB [K02036; EC 7.3.2.1]
* metQ (DAIF1_36500): D-methionine-binding lipoprotein MetQ [K02073]
* metP (DAIF1_36080): methionine import system permease protein MetP [K02072]
* metN (DAIF1_36090): methionine import ATP-binding protein MetN [K02071]
* DAIF1_05510: ABC-2 type transporter [K09690]
* btuD_1 (DAIF1_05520): vitamin B12 import ATP-binding protein BtuD [K09691; EC 7.5.2.14]
* natB (DAIF1_40130): ABC transporter permease protein NatB [K09696]
* natA (DAIF1_40140): ABC transporter ATP-binding protein NatA [K09697; EC 7.2.2.4]
* lolC (DAIF1_16290): lipoprotein-releasing system transmembrane protein LolC [K09808]
* lolD_2 (DAIF1_16300): lipoprotein-releasing system ATP-binding protein LolD [K09810; EC 7.6.2.-]
* DAIF1_28040: hypothetical protein [K02196]
* ccmC (DAIF1_28030): heme exporter protein C [K02195]
* ccmB (DAIF1_28020): heme exporter protein B [K02194]
* ccmA (DAIF1_28010): cytochrome c biogenesis ATP-binding export protein CcmA [K02193; EC 7.6.2.5]
* lptF (DAIF1_06000): lipopolysaccharide export system permease protein LptF [K07091]
* lptG (DAIF1_06010): lipopolysaccharide export system permease protein LptG [K11720]
* lptB (DAIF1_10030): lipopolysaccharide export system ATP-binding protein LptB [K06861; EC 7.5.2.5]
* ftsX (DAIF1_37960): cell division protein FtsX [K09811]
* ftsE (DAIF1_37970): cell division ATP-binding protein FtsE [K09812]
* msbA (DAIF1_14870): lipid A export ATP-binding/permease protein MsbA [K11085; EC 7.5.2.6]
* DAIF1_13170: putative multidrug export ATP-binding/permease protein [K18893]
* lagD (DAIF1_28120): lactococcin-G-processing and transport ATP-binding protein LagD [K16012]
* cydD (DAIF1_28130): ATP-binding/permease protein CydD [K16013]
* macB_1 (DAIF1_13810): macrolide export ATP-binding/permease protein MacB [K05685; EC 7.6.2.-]
* macB_2 (DAIF1_21850): macrolide export ATP-binding/permease protein MacB [K05685; EC 7.6.2.-]
* macB_3 (DAIF1_26140): macrolide export ATP-binding/permease protein MacB [K05685; EC 7.6.2.-]
